Propanoate degradation in Mycetocola zhadangensis

Class: Organic acid metabolism. Proteins placed by automatic annotation (unreviewed entries).

Member: aconitate hydratase (EC 4.2.1.3). Genes: acnA (D9V28_04310, A0A3L7J842)
  citrate = D-threo-isocitrate [RHEA:10336]
Member: methylisocitrate lyase (EC 4.1.3.30). Genes: prpB (D9V28_06680, A0A3L7J0G8)
  (2S,3R)-3-hydroxybutane-1,2,3-tricarboxylate = pyruvate + succinate [RHEA:16809]
Member: 3-isopropylmalate dehydratase (EC 4.2.1.33). Genes: leuC (D9V28_02940, A0A3L7J540)
  (2R,3S)-3-isopropylmalate = (2S)-2-isopropylmalate [RHEA:32287]
